brassinosteroid biosynthesis III

Organism: Zea mays M37W
Source: MaizeGDB_E2P2_M37W E2P2 pathway table (computationally predicted pathway/genome database)

Reaction steps:
1. campesterol => campest-4-en-3β-ol (EC 5.3.3.1; RXN-709)
   no enzyme is linked to this step in the database
2. campest-4-en-3β-ol + NAD+ => campest-4-en-3-one + NADH + H+ (EC 1.1.1.357; RXN-710)
   no enzyme is linked to this step in the database
3. campesterol + NAD+ => campest-5-en-3-one + NADH (EC 1.1.1.145; RXN-4262)
   enzyme: 3beta-hydroxy-Delta(5)-steroid dehydrogenase, encoded by Zm00032ab065870, Zm00032ab118900, Zm00032ab118910, Zm00032ab404370
4. campest-5-en-3-one => campest-4-en-3-one (EC 5.3.3.1; RXN-4263)
   no enzyme is linked to this step in the database
5. campesterol + NAD(P)+ => campest-4-en-3-one + NAD(P)H (EC 1.1.1.51; RXN-4264)
   enzyme: 3(or 17)beta-hydroxysteroid dehydrogenase, encoded by Zm00032ab065870, Zm00032ab118900, Zm00032ab118910, Zm00032ab404370
6. H+ + campest-4-en-3-one + NADPH => (5α)-campestan-3-one + NADP+ (EC 1.3.1; RXN-711)
   no enzyme is linked to this step in the database
   follows step 2, 4

Genes (4): Zm00032ab065870, Zm00032ab118900, Zm00032ab118910, Zm00032ab404370

Identifier: PWY-2602
Synonyms: campesterol degradation; campest-4-en-3-one biosynthesis
Pathway class: Brassinosteroid Biosynthesis
Linked pathways: (5α)-campestan-3-one -> brassinosteroid biosynthesis I
Evidence in the reference record: experimental
References: PMID 10398719, 15286289, 10550629, 2243100, 13276386

Summary (from the reference record of this pathway):
The conversion of campesterol to campest-4-en-3-one is thought to be a two-step process in Arabidopsis occuring via the formation of campest-4-en-3β-ol [PMID 10398719]. Enzymes that catalyze the conversion from 3β-hydroxy-Δ5-6-steroid to 3-oxo-Δ4-5 isomerase have been reported in bacteria and mammals. In bacteria the conversion requires two separate enzymes [PMID 13276386] whereas in mammals both enzymatic activities seems to reside in one single protein [PMID 2243100]. Although the two-step conversion is generally thought to occur through a primary oxidation step followed by the rearrangement of the double bond, the opposite succession of event has not been dismissed.
